Propanoate metabolism in Schlesneria paludicola DSM 18645
Subsystem of AGORA2 Schlesneria paludicola DSM 18645, a genome-scale metabolic model of Schlesneria paludicola DSM 18645, version 2.01. It holds 11 reactions and 21 genes.

reaction | equation | compartment | EC | gene rule | PMID
2HBO: 2-Hydroxybutyrate:NAD+ Oxidoreductase | 2-Hydroxybutyrate + NAD+ <-> 2-Oxobutanoate + H+ + NADH | cytosol | 1.1.1.27 | g.24393.CDS.4096 | -
AACOAT: Acetoacetyl Coenzyme A:Acetate Coa-Transferase | Acetoacetate + ATP + CoA -> Acetoacetyl-CoA + AMP + Diphosphate | cytosol | 6.2.1.16 | (g.24393.CDS.3909 or g.24393.CDS.8286 or g.24393.CDS.2326 or g.24393.CDS.6147 or g.24393.CDS.5916 or g.24393.CDS.7242 or g.24393.CDS.7952 or g.24393.CDS.4341 or g.24393.CDS.4224 or g.24393.CDS.3714) and unknown gene | -
MCITL2: methylisocitrate lyase | (2S,3R)-3-hydroxybutane-1,2,3-tricarboxylate <-> Pyruvate + Succinate | cytosol | 4.1.3.30 | g.24393.CDS.788 | -
MALCOAPYRCT: Malonyl CoA pyruvate carboxytransferase | Malonyl-CoA + Pyruvate <-> Acetyl-CoA + Oxaloacetate | cytosol | - | g.24393.CDS.6192 | -
MCITS: 2-Methylcitrate Synthase | H2O + Oxaloacetate + Propanoyl-CoA -> 2-methylcitrate(3-) + CoA + H+ | cytosol | 2.3.3.5 | g.24393.CDS.301 | -
MCITD: 2-methylcitrate dehydratase | 2-methylcitrate(3-) -> (Z)-but-2-ene-1,2,3-tricarboxylate + H2O | cytosol | 4.2.1.79 | g.24393.CDS.191 or g.24393.CDS.7093 | -
PYRCT: S 2 Methyl 3 oxopropanoyl CoA pyruvate carboxyltransferase | (S)-methylmalonyl-CoA(5-) + Pyruvate <-> Oxaloacetate + Propanoyl-CoA | cytosol | - | g.24393.CDS.6192 | -
MMM2r: Methylmalonyl-CoA mutase | Succinyl-CoA <-> (R)-methylmalonyl-CoA(5-) | cytosol | 5.4.99.2 | g.24393.CDS.4509 | -
MMSAD5: 3-Oxopropanoate:NADP+ oxidoreductase (decarboxylating, CoA-acetylating) | CoA + 3-oxopropanoate + NADP+ <-> H+ + Malonyl-CoA + NADPH | cytosol | - | g.24393.CDS.3875 | -
PPAKr: Propionate kinase | ADP + Propanoyl phosphate <-> ATP + Propionate | cytosol | 2.7.2.1 | g.24393.CDS.4188 or g.24393.CDS.2840 | -
ACCOAL: Acetate Coenzyme A Ligase (ADP-Forming) | ATP + CoA + Propionate -> ADP + phosphate + Propanoyl-CoA | cytosol | 6.2.1.13 | g.24393.CDS.4028 and unknown gene | -

Genes: g.24393.CDS.4096, g.24393.CDS.3909, g.24393.CDS.8286, g.24393.CDS.2326, g.24393.CDS.6147, g.24393.CDS.5916, g.24393.CDS.7242, g.24393.CDS.7952, g.24393.CDS.4341, g.24393.CDS.4224, g.24393.CDS.3714, g.24393.CDS.4028, g.24393.CDS.6192, g.24393.CDS.191, g.24393.CDS.7093, g.24393.CDS.788, g.24393.CDS.301, g.24393.CDS.4509, g.24393.CDS.3875, g.24393.CDS.4188, g.24393.CDS.2840